LPS lipid A biosynthesis in Alloiococcus otitis ATCC 51267

Class: Bacterial outer membrane biogenesis. Proteins placed by automatic annotation (unreviewed entries).

Member: UDP-N-acetylglucosamine diphosphorylase (EC 2.7.7.23); glucosamine-1-phosphate N-acetyltransferase (EC 2.3.1.157). Genes: glmU (HMPREF9698_01577, K9EUN4)
  N-acetyl-alpha-D-glucosamine 1-phosphate + UTP + H(+) = UDP-N-acetyl-alpha-D-glucosamine + diphosphate [RHEA:13509]
  alpha-D-glucosamine 1-phosphate + acetyl-CoA = N-acetyl-alpha-D-glucosamine 1-phosphate + CoA + H(+) [RHEA:13725]
